Organism: Mycobacterium hiberniae. Proteins placed by automatic annotation (unreviewed entries).

Other members. Genes: lspA (MHIB_16340, A0A7I7X0D3)

Pathway: lipoprotein biosynthesis (signal peptide cleavage) (protein modification) in Mycobacterium hiberniae.
